Organism: Yimella cx-51, genome GCF_017654605.1 (Actinomycetota); 27 of 67 orthologous groups of one pathway present.

- DusA, tRNA-dihydrouridine synthase (COG0042; EC 1.3.1.91): J5M86_RS05870 (WP_188060278.1, 400 aa)
- MiaA, tRNA A37 N6-isopentenylltransferase MiaA (COG0324; EC 2.5.1.75): J5M86_RS09475 (WP_188060573.1, 318 aa)
- MiaB, tRNA A37 methylthiotransferase MiaB (COG0621; EC 2.8.4.3): J5M86_RS09505 (WP_188060568.1, 506 aa), J5M86_RS09580 (WP_188060555.1, 485 aa)
- TsaB, tRNA A37 threonylcarbamoyladenosine modification protein TsaB (COG1214): J5M86_RS03470 (WP_208965094.1, 230 aa)
- TsaC, tRNA A37 threonylcarbamoyladenosine synthetase subunit TsaC/SUA5/YrdC (COG0009; EC 2.7.7.87): J5M86_RS07895 (WP_188061141.1, 206 aa), J5M86_RS10515 (WP_188060400.1, 327 aa)
- TsaD, tRNA A37 threonylcarbamoyltransferase TsaD (COG0533; EC 2.3.1.234): J5M86_RS03480 (WP_188061629.1, 348 aa)
- TsaE, tRNA A37 threonylcarbamoyladenosine biosynthesis protein TsaE (COG0802): J5M86_RS03465 (WP_188061630.1, 156 aa)
- Trm11, tRNA G10 N-methylase Trm11 (COG1041; EC 2.1.1.214): J5M86_RS05470 (WP_188060207.1, 337 aa)
- TrmB, tRNA G46 N7-methylase TrmB (COG0220; EC 2.1.1.33): J5M86_RS05690 (WP_188060245.1, 236 aa)
- TrmD, tRNA G37 N-methylase TrmD (COG0336; EC 2.1.1.228): J5M86_RS05040 (WP_188060129.1, 237 aa)
- MnmA, tRNA U34 2-thiouridine synthase MnmA/TrmU, contains the PP-loop ATPase domain (COG0482; EC 2.8.1.13): J5M86_RS10250 (WP_188060447.1, 358 aa)
- PcnB, tRNA nucleotidyltransferase/poly(A) polymerase (COG0617; EC 2.7.7.72): J5M86_RS15065 (WP_188061439.1, 486 aa)
- Gcd14, tRNA A58 N-methylase Trm61 (COG2519; EC 2.1.1.220): J5M86_RS07340 (WP_188060727.1, 341 aa)
- SpoU, tRNA G18 (ribose-2'-O)-methylase SpoU (COG0566; EC 2.1.1.34): J5M86_RS06255 (WP_188060341.1, 269 aa), J5M86_RS07195 (WP_188060915.1, 272 aa), J5M86_RS12170 (WP_188059180.1, 268 aa), J5M86_RS12400 (WP_188059141.1, 320 aa), J5M86_RS12830 (WP_244328361.1, 212 aa), J5M86_RS14465 (WP_188061247.1, 269 aa)
- TadA, tRNA(Arg) A34 adenosine deaminase TadA (COG0590; EC 3.5.4.33): J5M86_RS01440 (WP_188059963.1, 148 aa), J5M86_RS12975 (WP_188059049.1, 160 aa)
- RluF, tRNA(Tyr)-35 pseudouridylate synthase RluF (COG1187): J5M86_RS08060 (WP_188061112.1, 290 aa)
- TilS, tRNA(Ile)-lysidine synthase TilS/MesJ or tRNA-C32 2-thiocytidine synthase TtcA (COG0037; EC 6.3.4.19;EC 2.8.1.-): J5M86_RS02055 (WP_188059734.1, 345 aa)
- Trm4, tRNA-C34 or C48 C5-methylase Trm4/Trm9 (COG0144; EC:2.1.1.229;EC 2.1.1.-): J5M86_RS06640 (WP_188060854.1, 499 aa)
- TrmA, tRNA/tmRNA/rRNA uracil-C5-methylase, TrmA/RlmC/RlmD family (COG2265; EC 2.1.1.35;EC 2.1.1.189;EC 2.1.1.190): J5M86_RS03490 (WP_188061627.1, 403 aa), J5M86_RS07850 (WP_188061148.1, 379 aa), J5M86_RS08605 (WP_188061026.1, 415 aa)
- Dcm, tRNA-C38 C5-methylase DNMT2/TRDMT1 (COG0270; EC 2.1.1.204): J5M86_RS15400 (WP_244328501.1, 86 aa)
- CmoM, tRNA-U34 5-carboxymethoxyuridine methylase CmoM (COG2227; EC:2.1.1.-): J5M86_RS03785 (WP_188061573.1, 240 aa), J5M86_RS04280 (WP_188061473.1, 207 aa), J5M86_RS06870 (WP_244328525.1, 469 aa), J5M86_RS10885 (WP_188059408.1, 476 aa), J5M86_RS13670 (WP_188058927.1, 238 aa)
- TapT, tRNA-U47 aminocarboxypropyltransferase TapT (COG1187; EC:2.5.1.25): J5M86_RS08060 (WP_188061112.1, 290 aa)
- TrmL, tRNA(Leu) C34 or U34 (ribose-2'-O)-methylase TrmL, contains SPOUT domain (COG0219; EC 2.1.1.207): J5M86_RS14630 (WP_188061278.1, 161 aa)
- TrmR, tRNA 5-hydroxyU34 O-methylase TrmR/YrrM (COG4122; EC 2.1.1.-): J5M86_RS06845 (WP_188060819.1, 237 aa), J5M86_RS11130 (WP_188059365.1, 210 aa), J5M86_RS13660 (WP_244328371.1, 210 aa)
- Trm14, tRNA-G6 N2-methylase Trm14 (COG0116; EC 2.1.1.256): J5M86_RS09725 (WP_188060528.1, 316 aa)
- TruA, tRNA-U38,U39,U40 pseudouridine synthase TruA (COG0101; EC 5.4.99.12): J5M86_RS11540 (WP_188059289.1, 275 aa)
- TruB, tRNA-U55 pseudouridine synthase TruB (COG0130; EC 5.4.99.25): J5M86_RS05485 (WP_188060210.1, 303 aa)
Not found in this genome: MiaE (COG4445), TcdA (COG1179), Bud32 (COG3642), Pcc1 (COG2892), MnmC (COG4121), MnmE (COG0486), MnmG (COG0445), QueA (COG0809), QueC (COG0603), QueD (COG0720), QueE (COG0602), QueFC (COG0780), QueG (COG1600), CCA1 (COG1746), Cgi121 (COG1617), Pus10 (COG1258), SEN2 (COG1676), SelU (COG2603), Tan1 (COG1818), Tgt (COG0343), Thg1 (COG4021), TiaS (COG1571), TmcA (COG1444), TmcAL (COG1323), Trl1 (COG5324), Trm5 (COG2520), Trm7 (COG0293), TrmFO (COG1206), TrmJ (COG0565), CmoB (COG0500), TrmK (COG2384), TrmN6 (COG4123), TrmO (COG1720), TrmY (COG1901), Trm1 (COG1867), Trm10 (COG2419), TruD (COG0585), Tyw1 (COG0731), Tyw3 (COG1590),  (COG2117)

Pathway or system: tRNA modification.
